L-valine biosynthesis in Roseburia porci

Class: Amino-acid biosynthesis. Proteins placed by automatic annotation (unreviewed entries).

Sub-pathway: L-valine from pyruvate
Step 1 of 4: acetolactate synthase (EC 2.2.1.6). Genes: ilvN (FYJ75_03150, A0A6L5YNM1), ilvB (FYJ75_06295, A0A6L5YQG1), ilvB (FYJ75_09935, A0A6L5YSI6), ilvN (FYJ75_06300, A0A6L5YSI9)
  2 pyruvate + H(+) = (2S)-2-acetolactate + CO2 [RHEA:25249]
Step 2 of 4: ketol-acid reductoisomerase (NADP(+)) (EC 1.1.1.86); ketol-acid reductoisomerase [NAD(P)(+)] (EC 1.1.1.383). Genes: ilvC (FYJ75_03145, A0A6L5YNH1)
  (2R)-2,3-dihydroxy-3-methylbutanoate + NADP(+) = (2S)-2-acetolactate + NADPH + H(+) [RHEA:22068]
  (2R,3R)-2,3-dihydroxy-3-methylpentanoate + NADP(+) = (S)-2-ethyl-2-hydroxy-3-oxobutanoate + NADPH + H(+) [RHEA:13493]
Step 3 of 4: dihydroxy-acid dehydratase (EC 4.2.1.9). Genes: ilvD (FYJ75_09930, A0A6L5YS76)
  (2R,3R)-2,3-dihydroxy-3-methylpentanoate = (S)-3-methyl-2-oxopentanoate + H2O [RHEA:27694]
  (2R)-2,3-dihydroxy-3-methylbutanoate = 3-methyl-2-oxobutanoate + H2O [RHEA:24809]
Step 4 of 4: branched-chain-amino-acid transaminase (EC 2.6.1.42). Genes: FYJ75_05210 (A0A6L5YR99)
  L-isoleucine + 2-oxoglutarate = (S)-3-methyl-2-oxopentanoate + L-glutamate [RHEA:24801]
  L-valine + 2-oxoglutarate = 3-methyl-2-oxobutanoate + L-glutamate [RHEA:24813]
  L-leucine + 2-oxoglutarate = 4-methyl-2-oxopentanoate + L-glutamate [RHEA:18321]
